Organism: Yersinia pestis CO92
Source: YPES214092Cyc 21.5 (computationally predicted pathway/genome database)

Reaction steps:
1. uroporphyrinogen-III + 4 H+ => coproporphyrinogen III + 4 CO2 (EC 4.1.1.37)
   enzyme: uroporphyrinogen decarboxylase, encoded by hemE (YPO3734)
2. coproporphyrinogen III + oxygen + 2 H+ => protoporphyrinogen IX + 2 CO2 + 2 H2O (EC 1.3.3.3)
   enzyme: coproporphyrinogen III oxidase, encoded by hemN (YPO0021), hemF (YPO3032), YPO0946, YPO0286
3. protoporphyrinogen IX + 3 oxygen => protoporphyrin IX + 3 hydrogen peroxide (EC 1.3.3.4)
   enzyme: protoporphyrinogen oxidase, encoded by hemG (YPO3761)
   enzyme: protoheme IX biogenesis protein, encoded by hemY (YPO3852)
4. ATP + protoporphyrin IX + Mg2+ + H2O => 3 H+ + Mg-protoporphyrin + phosphate + ADP (EC 6.6.1.1)
   enzyme: magnesium chelatase family protein, encoded by YPO3902
5. S-adenosyl-L-methionine + Mg-protoporphyrin => S-adenosyl-L-homocysteine + magnesium-protoporphyrin IX 13-monomethyl ester (EC 2.1.1.11)
   no enzyme is linked to this step in the database
6. magnesium-protoporphyrin IX 13-monomethyl ester + oxygen + NADPH + H+ => 131-hydroxy-magnesium-protoporphyrin IX 13-monomethyl ester + NADP+ + H2O (EC 1.14.13.81)
   no enzyme is linked to this step in the database
7. 131-hydroxy-magnesium-protoporphyrin IX 13-monomethyl ester + NADPH + H+ + oxygen => 131-oxo-magnesium-protoporphyrin IX 13-monomethyl ester + NADP+ + 2 H2O (EC 1.14.13.81)
   no enzyme is linked to this step in the database
8. 131-oxo-magnesium-protoporphyrin IX 13-monomethyl ester + oxygen + NADPH => 2,4-divinyl protochlorophyllide a + NADP+ + 2 H2O (EC 1.14.13.81)
   no enzyme is linked to this step in the database
9. 2,4-divinyl protochlorophyllide a + NADPH + H+ => protochlorophyllide a + NADP+ (EC 1.3.1.75)
   no enzyme is linked to this step in the database
10. H+ + protochlorophyllide a + NADPH => chlorophyllide a + NADP+ (EC 1.3.1.33)
   no enzyme is linked to this step in the database

Genes (8): hemE, hemN, hemF, hemW, hutW, hemG, hemY, YPO_RS20610

The pathway described above is: chlorophyllide a biosynthesis I (aerobic, light-dependent)

Identifier: CHLOROPHYLL-SYN
Synonyms: light-dependent aerobic chlorophyllide a biosynthesis I
Pathway class: Chlorophyllide a Biosynthesis
Linked pathways: uroporphyrinogen-III -> tetrapyrrole biosynthesis I (from glutamate)
Evidence: computational
